Pathway: Polycomb repressive complex - Aedes albopictus (Asian tiger mosquito)
KEGG pathway aalb03083
Organism: Aedes albopictus (Asian tiger mosquito) (Eukaryotes > Animals > Insects > Diptera)
Projected from a reference pathway through KEGG orthologs, so not all of it need apply to this organism.
Class: Genetic Information Processing > Chromosome

## Genes
* E(z) (109401157): histone-lysine N-methyltransferase E(z) isoform X1 [K11430; EC 2.1.1.356]
* escl (109417653): LOW QUALITY PROTEIN: polycomb protein eed-B [K11462]
* 109622148: polycomb protein esc-like [K11462]
* 115256961: LOW QUALITY PROTEIN: polycomb protein eed-B-like [K11462]
* Su(z)12 (109431288): polycomb protein suz12 isoform X1 [K11463]
* Caf1-55 (109621259): probable histone-binding protein Caf1 [K10752]
* 109402643: polycomb protein Pcl isoform X2 [K11485]
* jing (109424411): LOW QUALITY PROTEIN: zinc finger protein jing homolog [K17452]
* Jarid2 (109407430): LOW QUALITY PROTEIN: titin-like [K11478]
* 109405820: ubiquitin carboxyl-terminal hydrolase calypso [K08588; EC 3.4.19.12]
* calypso (109418843): ubiquitin carboxyl-terminal hydrolase calypso [K08588; EC 3.4.19.12]
* Asx (109622238): polycomb protein Asx isoform X6 [K11471]
* 109408004: UDP-N-acetylglucosamine--peptide N-acetylglucosaminyltransferase 110 kDa subunit isoform X1 [K09667; EC 2.4.1.255]
* 109397081: host cell factor-like isoform X1 [K14966]
* 109432288: LOW QUALITY PROTEIN: host cell factor-like [K14966]
* 109406528: transcription factor YY2-like [K09201]
* 115262053: transcription factor YY2-like [K09201]
* 115262112: transcription factor YY2-like [K09201]
* 109427644: uncharacterized protein LOC109427644 isoform X1 [K23219]
* 109431502: uncharacterized protein LOC109431502 isoform X1 [K23219]
* 109397697: forkhead box protein K2-like [K09404]
* 109410133: forkhead box protein K1-like [K09404]
* 109427412: forkhead box protein K1 [K09404]
* 109432965: forkhead box protein K1-like [K09404]
* 115269554: forkhead box protein K1-like [K09404]
* 109419420: LOW QUALITY PROTEIN: E3 ubiquitin-protein ligase RING1-like [K10695; EC 2.3.2.27]
* Sce (109423121): E3 ubiquitin-protein ligase RING1-like isoform X1 [K10695; EC 2.3.2.27]
* 109623180: LOW QUALITY PROTEIN: polycomb group protein Psc-like [K11459]
* 109409623: polycomb protein Sfmbt [K26269]
* Sfmbt (109429367): LOW QUALITY PROTEIN: polycomb protein Sfmbt [K26269]
* 109397302: aurora kinase B-like [K11479; EC 2.7.11.1]
* aurB (109423204): aurora kinase
* 115267000: aurora kinase B-like [K11479; EC 2.7.11.1]
* 109423064: ubiquitin-conjugating enzyme E2-17 kDa [K06689; EC 2.3.2.23]
* [EC:2.3.2.23]
* eff (109432360): ubiquitin-conjugating enzyme E2-17 kDa [K06689; EC 2.3.2.23]
* 115260541: ubiquitin-conjugating enzyme E2-17 kDa-like [K06689; EC 2.3.2.23]
* 109422157: LOW QUALITY PROTEIN: ubiquitin carboxyl-terminal hydrolase 16 [K11844; EC 3.4.19.12]
* Usp16-45 (109428449): ubiquitin carboxyl-terminal hydrolase 16 [K11844; EC 3.4.19.12]
* 109414438: YY1-associated factor 2 [K11468]
* 109622253: YY1-associated factor 2 [K11468]
* 115253820: YY1-associated factor 2-like [K11468]
* 109407084: jmjC domain-containing histone demethylation protein 1-like [K10276; EC 1.14.11.27]
* Kdm2 (109426325): jmjC domain-containing histone demethylation protein 1 [K10276; EC 1.14.11.27]
* 115268888: jmjC domain-containing histone demethylation protein 1-like [K10276; EC 1.14.11.27]
* 109399448: E3 ubiquitin ligase complex SCF subunit sconC-like [K03094]
* 109399984: S-phase kinase-associated protein 1-like [K03094]
* 109399985: S-phase kinase-associated protein 1-like [K03094]
* SkpA (109403563): S-phase kinase-associated protein 1 [K03094]
* 109404283: S-phase kinase-associated protein 1-like [K03094]
* 109404287: S-phase kinase-associated protein 1-like [K03094]
* 109404293: S-phase kinase-associated protein 1-like [K03094]
* 109404294: S-phase kinase-associated protein 1-like [K03094]
* 109404296: S-phase kinase-associated protein 1-like [K03094]
* 109404333: S-phase kinase-associated protein 1-like [K03094]
* 109416654: S-phase kinase-associated protein 1-like [K03094]
* 109416655: S-phase kinase-associated protein 1-like [K03094]
* 109422979: S-phase kinase-associated protein 1 [K03094]
* 115254046: S-phase kinase-associated protein 1-like [K03094]
* 115256733: S-phase kinase-associated protein 1-like [K03094]
* 115256734: S-phase kinase-associated protein 1-like [K03094]
* 115256735: S-phase kinase-associated protein 1-like [K03094]
* 115257846: S-phase kinase-associated protein 1-like [K03094]
* 115257860: S-phase kinase-associated protein 1-like [K03094]
* 115257863: S-phase kinase-associated protein 1-like [K03094]
* 115257865: S-phase kinase-associated protein 1-like [K03094]
* 115257866: S-phase kinase-associated protein 1-like [K03094]
* 115257874: S-phase kinase-associated protein 1-like [K03094]
* 115257875: S-phase kinase-associated protein 1-like [K03094]
* 115260003: S-phase kinase-associated protein 1-like [K03094]
* 115263671: S-phase kinase-associated protein 1-like [K03094]
* 115269634: S-phase kinase-associated protein 1-like [K03094]
* 115269934: S-phase kinase-associated protein 1-like [K03094]
* 115269938: S-phase kinase-associated protein 1-like [K03094]
* 115269939: S-phase kinase-associated protein 1-like [K03094]
* 115269940: S-phase kinase-associated protein 1-like [K03094]
* 115269942: S-phase kinase-associated protein 1-like [K03094]
* 115269944: S-phase kinase-associated protein 1-like [K03094]
* 115269945: S-phase kinase-associated protein 1-like [K03094]
* 115269946: suppressor of kinetochore protein 1-like [K03094]
* Usp7 (109420687): ubiquitin carboxyl-terminal hydrolase 7 [K11838; EC 3.4.19.12]
* 109414161: polycomb group RING finger protein 3 [K11488]
* l(3)73Ah (115254470): polycomb group RING finger protein 3-like [K11488]
* 109401236: casein kinase II subunit beta isoform X1 [K03115]
* CkIIbeta (109413608): casein kinase II subunit beta isoform X1 [K03115]
* wap (109397818): DDB1- and CUL4-associated factor 7 [K11805]
* 109405360: DDB1- and CUL4-associated factor 7 [K11805]
* 109403359: testis-expressed protein 10 homolog [K14827]
* nej (109428415): CREB-binding protein isoform X1 [K04498; EC 2.3.1.48]
* Dp (109428902): transcription factor Dp-like isoform X1 [K04683]
* Max (109412153): protein max [K04453]
* 109431378: protein max-like isoform X1 [K04453]
* 109412531: uncharacterized protein LOC109412531 isoform X1 [K24387]
* 109420834: LOW QUALITY PROTEIN: uncharacterized protein LOC109420834 [K24387]
* wds (109407487): WD repeat-containing protein 5 [K14963]
* 109419226: WD repeat-containing protein 5 [K14963]
* HDAC1 (109399284): histone deacetylase Rpd3 [K06067; EC 3.5.1.98]
* 109429076: histone deacetylase Rpd3 [K06067; EC 3.5.1.98]
